Aminoacyl-tRNA synthetases in Psychroflexus torquis ATCC 700755

Genome GCF_000153485.2 (Bacteroidota); 20 of 26 orthologous groups present.

- AlaS, Alanyl-tRNA synthetase (COG0013; EC 6.1.1.7): P700755_RS03780 (WP_015023424.1, 872 aa)
  tRNA(Ala) + L-alanine + ATP = L-alanyl-tRNA(Ala) + AMP + diphosphate
- AsnS, Aspartyl/asparaginyl-tRNA synthetase (COG0017; EC 6.1.1.22): P700755_RS11260 (WP_015024795.1, 480 aa)
  tRNA(Asn) + L-asparagine + ATP = L-asparaginyl-tRNA(Asn) + AMP + diphosphate + H(+)
- ArgS, Arginyl-tRNA synthetase (COG0018; EC 6.1.1.19): P700755_RS14825 (WP_015025452.1, 592 aa)
  tRNA(Arg) + L-arginine + ATP = L-arginyl-tRNA(Arg) + AMP + diphosphate
- AspS, Aspartyl-tRNA synthetase (COG0173; EC 6.1.1.12): P700755_RS10150 (WP_015024579.1, 582 aa)
  tRNA(Asp) + L-aspartate + ATP = L-aspartyl-tRNA(Asp) + AMP + diphosphate
- CysS, Cysteinyl-tRNA synthetase (COG0215; EC 6.1.1.16): P700755_RS14545 (WP_015025402.1, 497 aa)
  tRNA(Cys) + L-cysteine + ATP = L-cysteinyl-tRNA(Cys) + AMP + diphosphate
- GatA, Asp-tRNAAsn/Glu-tRNAGln amidotransferase A subunit or related amidase (COG0154; EC 6.3.5.7): P700755_RS02875 (WP_015023257.1, 547 aa)
  L-glutamyl-tRNA(Gln) + L-glutamine + ATP + H2O = L-glutaminyl-tRNA(Gln) + L-glutamate + ADP + phosphate + H(+)
- GRS1, Glycyl-tRNA synthetase (COG0423; EC 6.1.1.14): P700755_RS08790 (WP_015024324.1, 512 aa)
  tRNA(Gly) + glycine + ATP = glycyl-tRNA(Gly) + AMP + diphosphate
- HisS, Histidyl-tRNA synthetase (COG0124; EC 6.1.1.21): P700755_RS16845 (WP_015025830.1, 458 aa)
  tRNA(His) + L-histidine + ATP = L-histidyl-tRNA(His) + AMP + diphosphate + H(+)
- IleS, Isoleucyl-tRNA synthetase (COG0060; EC 6.1.1.5): P700755_RS07115 (WP_015024034.1, 1135 aa)
  tRNA(Ile) + L-isoleucine + ATP = L-isoleucyl-tRNA(Ile) + AMP + diphosphate
- LeuS, Leucyl-tRNA synthetase (COG0495; EC 6.1.1.4): P700755_RS10190 (WP_015024587.1, 1220 aa)
  tRNA(Leu) + L-leucine + ATP = L-leucyl-tRNA(Leu) + AMP + diphosphate
- LysU, Lysyl-tRNA synthetase (class II) (COG1190; EC 6.1.1.6): P700755_RS03905 (WP_015023448.1, 563 aa)
  tRNA(Lys) + L-lysine + ATP = L-lysyl-tRNA(Lys) + AMP + diphosphate
- MetG, Methionyl-tRNA synthetase (COG0143; EC 6.1.1.10): P700755_RS08275 (WP_015024234.1, 686 aa)
  tRNA(Met) + L-methionine + ATP = L-methionyl-tRNA(Met) + AMP + diphosphate
- PheS, Phenylalanyl-tRNA synthetase alpha subunit (COG0016; EC 6.1.1.20): P700755_RS07785 (WP_015024152.1, 340 aa)
  tRNA(Phe) + L-phenylalanine + ATP = L-phenylalanyl-tRNA(Phe) + AMP + diphosphate + H(+)
- PheT, Phenylalanyl-tRNA synthetase beta subunit (COG0072; EC 6.1.1.20): P700755_RS15325 (WP_015025552.1, 808 aa)
  tRNA(Phe) + L-phenylalanine + ATP = L-phenylalanyl-tRNA(Phe) + AMP + diphosphate + H(+)
- ProS, Prolyl-tRNA synthetase (COG0442; EC 6.1.1.15): P700755_RS13205 (WP_015025151.1, 492 aa)
  tRNA(Pro) + L-proline + ATP = L-prolyl-tRNA(Pro) + AMP + diphosphate
- SerS, Seryl-tRNA synthetase (COG0172; EC 6.1.1.11): P700755_RS05005 (WP_015023648.1, 423 aa)
  (1) tRNA(Ser) + L-serine + ATP = L-seryl-tRNA(Ser) + AMP + diphosphate + H(+). (2) tRNA(Sec) + L-serine + ATP = L-seryl-tRNA(Sec) + AMP + diphosphate + H(+)
- TrpS, Tryptophanyl-tRNA synthetase (COG0180; EC 6.1.1.2): P700755_RS07215 (WP_015024053.1, 322 aa)
  tRNA(Trp) + L-tryptophan + ATP = L-tryptophyl-tRNA(Trp) + AMP + diphosphate + H(+)
- TyrS, Tyrosyl-tRNA synthetase (COG0162; EC 6.1.1.1): P700755_RS04895 (WP_015023626.1, 431 aa)
  tRNA(Tyr) + L-tyrosine + ATP = L-tyrosyl-tRNA(Tyr) + AMP + diphosphate + H(+)
- ThrS, Threonyl-tRNA synthetase (COG0441; EC 6.1.1.3): P700755_RS12105 (WP_015024948.1, 648 aa)
  tRNA(Thr) + L-threonine + ATP = L-threonyl-tRNA(Thr) + AMP + diphosphate + H(+)
- ValS, Valyl-tRNA synthetase (COG0525; EC 6.1.1.9): P700755_RS01765 (WP_015023034.1, 875 aa)
  tRNA(Val) + L-valine + ATP = L-valyl-tRNA(Val) + AMP + diphosphate
Not found in this genome: GatB (COG0064), GatC (COG0721), GlyS (COG0751), GlyQ (COG0752), LysS (COG1384), SepRS (COG2024)
